NUP107
Organism: Homo sapiens
Evidence: text mining, prediction, high-throughput screens or automatic expansion of pathway diagrams; not curated as such by hand
Identifier: P57740
Protein name: Nuclear pore complex protein Nup107

Text-mined or predicted regulation:
E2F4 (Transcription factor E2F4) regulates transcription of NUP107 [HTRIdb, PAZAR, DoRothEA confidence D; PMID 17531812]
Transcription factors without a cited paper, each regulates transcription of NUP107: ETS1, FOS, HNF4A, SPI1, TFAP2C [PAZAR, DoRothEA confidence D]; GABPA, NRF1, STAT3 [ENCODE-proximal]; GLYR1 [ReMap, DoRothEA confidence D]; NR2C2 [ENCODE-proximal, HOCOMOCO, ReMap, DoRothEA confidence C]; STAT1 [ARACNe-GTEx, ENCODE-proximal, PAZAR, DoRothEA confidence D]